Organism: Accipiter nisus. Proteins placed by automatic annotation (unreviewed entries).

Member: hyaluronan synthase (EC 2.4.1.212). Genes: ENSANIG00000010376.1 (A0A8B9MZM2)
  N-acetyl-beta-D-glucosaminyl-(1->4)-[hyaluronan](n) + UDP-alpha-D-glucuronate = [hyaluronan](n+1) + UDP + H(+) [RHEA:12528]
  [hyaluronan](n) + UDP-N-acetyl-alpha-D-glucosamine = N-acetyl-beta-D-glucosaminyl-(1->4)-[hyaluronan](n) + UDP + H(+) [RHEA:20465]

Pathway: hyaluronan biosynthesis (glycan biosynthesis) in Accipiter nisus.
